Protein homeostasis > ubiquitin-proteasome system > ubiquitin-fold protein conjugation > Cullin-based ubiquitylation complexes > CUL4-DDB1 E3 ubiquitin ligase complexes > substrate adaptor activities > COP1-SPA substrate adaptor subcomplex
Cucumis sativus, MapMan bin assignment (MapMan store resource 536)

Identifier: 19.2.2.8.3.4.4
Parent bin: Protein homeostasis > ubiquitin-proteasome system > ubiquitin-fold protein conjugation > Cullin-based ubiquitylation complexes > CUL4-DDB1 E3 ubiquitin ligase complexes > substrate adaptor activities
Child terms with annotated genes: Protein homeostasis > ubiquitin-proteasome system > ubiquitin-fold protein conjugation > Cullin-based ubiquitylation complexes > CUL4-DDB1 E3 ubiquitin ligase complexes > substrate adaptor activities > COP1-SPA substrate adaptor subcomplex > component COP1 (2); Protein homeostasis > ubiquitin-proteasome system > ubiquitin-fold protein conjugation > Cullin-based ubiquitylation complexes > CUL4-DDB1 E3 ubiquitin ligase complexes > substrate adaptor activities > COP1-SPA substrate adaptor subcomplex > regulator component SPA (2)

Protein homeostasis > ubiquitin-proteasome system > ubiquitin-fold protein conjugation > Cullin-based ubiquitylation complexes > CUL4-DDB1 E3 ubiquitin ligase complexes > substrate adaptor activities > COP1-SPA substrate adaptor subcomplex > component COP1 (2):
- csav3_1g045940
- csav3_6g015450

Protein homeostasis > ubiquitin-proteasome system > ubiquitin-fold protein conjugation > Cullin-based ubiquitylation complexes > CUL4-DDB1 E3 ubiquitin ligase complexes > substrate adaptor activities > COP1-SPA substrate adaptor subcomplex > regulator component SPA (2):
csav3_4g033700, csav3_5g002160
